Histidine biosynthesis in Candidatus Methylopumilus turicensis MMS-10A-171

Genome GCF_000953015.1 (Betaproteobacteria); 10 of 11 orthologous groups present.

- PrsA, Phosphoribosylpyrophosphate synthetase (COG0462; EC 2.7.6.1): BN1209_RS02000 (WP_045751902.1, 311 aa)
  D-ribose 5-phosphate + ATP = 5-phospho-alpha-D-ribose 1-diphosphate + AMP + H(+)
- HisG, ATP phosphoribosyltransferase (COG0040; EC 2.4.2.17): BN1209_RS00980 (WP_045750556.1, 212 aa)
  1-(5-phospho-beta-D-ribosyl)-ATP + diphosphate = 5-phospho-alpha-D-ribose 1-diphosphate + ATP
- HisI2, Phosphoribosyl-ATP pyrophosphohydrolase (COG0140; EC 3.6.1.31): BN1209_RS01025 (WP_045750563.1, 106 aa)
  1-(5-phospho-beta-D-ribosyl)-ATP + H2O = 1-(5-phospho-beta-D-ribosyl)-5'-AMP + diphosphate + H(+)
- HisI1, Phosphoribosyl-AMP cyclohydrolase (COG0139; EC 3.5.4.19): BN1209_RS01020 (WP_045750562.1, 127 aa)
  1-(5-phospho-beta-D-ribosyl)-5'-AMP + H2O = 1-(5-phospho-beta-D-ribosyl)-5-[(5-phospho-beta-D-ribosylamino)methylideneamino]imidazole-4-carboxamide
- HisA, Phosphoribosylformimino-5-aminoimidazole carboxamide ribonucleotide (ProFAR) isomerase (COG0106; EC 5.3.1.16): BN1209_RS01010 (WP_045750560.1, 246 aa)
  1-(5-phospho-beta-D-ribosyl)-5-[(5-phospho-beta-D-ribosylamino)methylideneamino]imidazole-4-carboxamide = 5-[(5-phospho-1-deoxy-D-ribulos-1-ylimino)methylamino]-1-(5-phospho-beta-D-ribosyl)imidazole-4-carboxamide
- HisF, Imidazole glycerol-phosphate, synthase subunit (COG0107; EC 4.3.2.10): BN1209_RS01015 (WP_045750561.1, 257 aa)
  5-[(5-phospho-1-deoxy-D-ribulos-1-ylimino)methylamino]-1-(5-phospho-beta-D-ribosyl)imidazole-4-carboxamide + L-glutamine = D-erythro-1-(imidazol-4-yl)glycerol 3-phosphate + 5-amino-1-(5-phospho-beta-D-ribosyl)imidazole-4-carboxamide + L-glutamate + H(+)
- HisH, Imidazole glycerol-phosphate synthase, glutamine amidotransferase subunit (COG0118; EC 4.3.2.10): BN1209_RS01005 (WP_045751879.1, 214 aa)
  5-[(5-phospho-1-deoxy-D-ribulos-1-ylimino)methylamino]-1-(5-phospho-beta-D-ribosyl)imidazole-4-carboxamide + L-glutamine = D-erythro-1-(imidazol-4-yl)glycerol 3-phosphate + 5-amino-1-(5-phospho-beta-D-ribosyl)imidazole-4-carboxamide + L-glutamate + H(+)
- HisB2, Imidazole glycerol-phosphate dehydratase (COG0131; EC 4.2.1.19): BN1209_RS01000 (WP_045750559.1, 195 aa)
  D-erythro-1-(imidazol-4-yl)glycerol 3-phosphate = 3-(imidazol-4-yl)-2-oxopropyl phosphate + H2O
- HisB1/GmhB, Histidinol phosphatase, HAD superfamily (COG0241; EC 3.1.3.15): BN1209_RS06740 (WP_045751495.1, 179 aa)
  L-histidinol phosphate + H2O = L-histidinol + phosphate
- HisD, Histidinol dehydrogenase (COG0141; EC 1.1.1.23): BN1209_RS00985 (WP_045751878.1, 432 aa)
  L-histidinol + 2 NAD(+) + H2O = L-histidine + 2 NADH + 3 H(+)
Not found in this genome: HIS2 (COG1387)
